Organism: Monilinia fructigena. Proteins placed by automatic annotation (unreviewed entries).

Sub-pathway: L-ornithine and urea from L-arginine
Step 1 of 1: arginase (EC 3.5.3.1). Genes: DID88_000637 (A0A395III7)
  L-arginine + H2O = urea + L-ornithine [RHEA:20569]

Pathway: urea cycle (nitrogen metabolism) in Monilinia fructigena.
